MapMan bin: Chromatin organisation > post-translational histone modification > histone lysine methylation > histone methylation reader activities > histone H3K9 methylation reader (AGDP1)
Species: Musa acuminata
Database: MapMan bin assignment (PLAZA 5.0)
Identifier: 12.3.3.9.1
Parent bin: Chromatin organisation > post-translational histone modification > histone lysine methylation > histone methylation reader activities

Genes assigned to this bin (1):
- Ma11_g04710
